One subsystem of 631.40 (emmamglass/ProbioticsAndWomensHealth), a genome-scale metabolic model of Yersinia intermedia: 94 reactions and 143 genes.
The model file names no subsystems; reactions are grouped by the subsystem or pathway that their identifiers have in BiGG, VMH, KEGG or MetaCyc, so a group may be only a fragment of its pathway.
Gene identifiers with a prefix, such as ret:RHE_CH01485, appear to be sequence matches in KEGG and can belong to other species.

1. Adp-Ribose Pyrophosphatase, EC 3.6.1.-, 3.6.1.13, 3.6.1.21
   ADPribose + H2O → AMP + 2 H+ + ribose-5-phosphate  (cytosol)
   Genes: ret:RHE_CH01485 or yin:CH53_2344 or yin:CH53_1550 or ape:APE_2080.1

2. Adenylate Cyclase, Nucleus, EC 4.6.1.1
   ATP → cAMP + PPi + H+  (cytosol)
   Genes: yin:CH53_3209 or mmes:MMSR116_21660 or ter:Tery_3412 or shv:AAT16_10930 or fri:FraEuI1c_6737 or dpi:BN4_12706 or oxy:HCG48_24790 or arp:NIES39_E02730 or lep:Lepto7376_3535 or lep:Lepto7376_4199 or lbo:LBWT_16550 or bof:FQV39_14950 or emx:FKV68_21460 or tpx:Turpa_1984 or dori:FH5T_13955 or dat:HRM2_24460 or sulr:B649_05835 or oac:Oscil6304_5106 or rpon:G3256_12385 or dfe:Dfer_0962 or rrs:RoseRS_2694 or oni:Osc7112_3417 or yin:CH53_1993 or msl:Msil_1887 or cyc:PCC7424_5806 or len:LEP3755_10520 or lfs:HFV01_24045 or rhl:LPU83_pLPU83d0820

3. Adenosine 3',5'-Phosphate 5'-Nucleotidohydrolase, Nucleus, EC 3.1.4.17, 3.1.4.53
   H2O + cAMP → AMP + H+  (cytosol)
   Genes: fsy:FsymDg_3445 or eio:H9L01_08020 or yin:CH53_3129 or yin:CH53_2346

4. Guanylate Cyclase, Nucleus, EC 4.6.1.1, 4.6.1.2
   GTP → cGMP + PPi + H+  (cytosol)
   Genes: yin:CH53_3209 or mmes:MMSR116_21660 or ter:Tery_3412 or shv:AAT16_10930 or fri:FraEuI1c_6737 or dpi:BN4_12706 or oxy:HCG48_24790 or arp:NIES39_E02730 or lep:Lepto7376_3535 or lep:Lepto7376_4199 or lbo:LBWT_16550 or bof:FQV39_14950 or emx:FKV68_21460 or tpx:Turpa_1984 or dori:FH5T_13955 or dat:HRM2_24460 or sulr:B649_05835 or oac:Oscil6304_5106 or rpon:G3256_12385 or dfe:Dfer_0962 or rrs:RoseRS_2694 or oni:Osc7112_3417 or yin:CH53_1993 or msl:Msil_1887 or cyc:PCC7424_5806 or len:LEP3755_10520 or lfs:HFV01_24045 or rhl:LPU83_pLPU83d0820

5. Guanosine 3',5'-Cyclic Phosphate 5'-Nucleotidohydrolase, Nucleus, EC 3.1.4.17, 3.1.4.35
   H2O + cGMP ⇌ H+ + GMP  (cytosol)
   Genes: yin:CH53_3129

6. ATP:guanosine 5'-phosphotransferase, EC 2.7.1.73
   Guanosine + ATP ⇌ GMP + ADP + H+  (cytosol)
   Genes: yin:CH53_2915

7. 5'-AMP nucleotidase, EC 3.1.3.5
   H2O + GMP ⇌ Phosphate + Guanosine  (cytosol)
   Genes: yin:CH53_2918 or yin:CH53_4009 or yin:CH53_1552 or hip:CGSHiEE_04680 or bana:BARAN1_0251 or yin:CH53_927

8. Guanosine ribohydrolase, EC 3.2.2.1
   H2O + Guanosine ⇌ Guanine + beta-D-Ribofuranose  (cytosol)
   Genes: maru:FIU81_09755

9. Diphosphate 5-Phospho-Alpha-D-Ribosyltransferase, EC 2.4.2.22, 2.4.2.7, 2.4.2.8
   Guanine + PRPP → PPi + H+ + GMP  (cytosol)
   Genes: paeu:BN889_05176 or yin:CH53_2800 or yen:YE0713 or yin:CH53_2897 or syf:Synpcc7942_2454

10. Inosine-5'-Phosphate:Nadp+ Oxidoreductase (Aminating), EC 1.6.6.8, 1.7.1.7
   NADPH + 2 H+ + GMP → NADP + NH3 + IMP  (cytosol)
   Genes: yin:CH53_1004

11. Inosine Kinase, EC 2.7.1.73
   Inosine + ATP ⇌ IMP + ADP + H+  (cytosol)
   Genes: yin:CH53_2915

12. 5'-AMP nucleotidase, EC 3.1.3.5, 3.1.3.99
   H2O + IMP ⇌ Phosphate + Inosine  (cytosol)
   Genes: yin:CH53_2918 or yin:CH53_4009 or yin:CH53_1552 or hip:CGSHiEE_04680 or bana:BARAN1_0251 or yin:CH53_927

13. Adenosine Deaminase, EC 3.5.4.4
   H2O + H+ + Adenosine ⇌ NH3 + Inosine  (cytosol)
   Genes: yin:CH53_3951

14. Inosinase, EC 3.2.2.1, 3.2.2.2
   H2O + Inosine ⇌ HYXN + beta-D-Ribofuranose  (cytosol)
   Genes: maru:FIU81_09755

15. Hypoxanthine Phosphoribosyltransferase, EC 2.4.2.8
   HYXN + PRPP → PPi + H+ + IMP  (cytosol)
   Genes: paeu:BN889_05176 or yen:YE0713

16. IMP dehydrogenase, EC 1.1.1.205
   H2O + NAD + IMP ⇌ NADH + H+ + XMP  (cytosol)
   Genes: yin:CH53_621 or cag:Cagg_3391

17. Xanthosine 5'-Phosphate Phosphohydrolase, EC 3.1.3.5
   XMP + H2O → Xanthosine + Phosphate  (cytosol)
   Genes: yin:CH53_2918 or yin:CH53_4009 or yin:CH53_1552 or hip:CGSHiEE_04680 or bana:BARAN1_0251 or yin:CH53_927

18. RXN0-363, EC 3.2.2.1, 3.2.2.8
   H2O + Xanthosine ⇌ D-Ribose + XAN  (cytosol)
   Genes: maru:FIU81_09755

19. Xmp:Pyrophosphate Phosphoribosyltransferase, EC 2.4.2.22, 2.4.2.8
   XAN + PRPP → PPi + H+ + XMP  (cytosol)
   Genes: paeu:BN889_05176 or yin:CH53_2800 or yen:YE0713

20. Gmp Synthetase, EC 6.3.4.1, 6.3.5.2
   ATP + NH3 + XMP → PPi + AMP + 3 H+ + GMP  (cytosol)
   Genes: yin:CH53_620

21. Guanylate Kinase, EC 2.7.4.8
   ATP + H+ + GMP ⇌ ADP + GDP  (cytosol)
   Genes: yin:CH53_1828

22. GMP synthase, EC 6.3.5.2
   H2O + ATP + L-Glutamine + XMP → PPi + AMP + L-Glutamate + 3 H+ + GMP  (cytosol)
   Genes: yin:CH53_620

23. Xanthosine:Orthophosphate Ribosyltransferase, EC 2.4.2.-, 2.4.2.1
   XAN + Ribose 1-phosphate → Phosphate + Xanthosine  (cytosol)
   Genes: apv:Apar_0977 or yin:CH53_3395 or yin:CH53_1115 or yin:CH53_2816

24. ADENYLOSUCCINATE-SYNTHASE-RXN, EC 6.3.4.4
   GTP + L-Aspartate + IMP → Phosphate + GDP + 2 H+ + Adenylosuccinate  (cytosol)
   Genes: yin:CH53_1333

25. 6-N-(1,2-dicarboxyethyl)AMP AMP-lyase, EC 4.3.2.2
   Adenylosuccinate ⇌ AMP + Fumarate  (cytosol)
   Genes: psts:E05_36400 or yin:CH53_4404

26. 6-N-(1,2-Dicarboxyethyl)Amp Amp-Lyase, EC 4.3.2.2
   SAICAR ⇌ Fumarate + AICAR  (cytosol)
   Genes: psts:E05_36400 or yin:CH53_4404

27. 10-Formyltetrahydrofolate:5'-phosphoribosyl-5-amino-4-, EC 2.1.2.3
   10-Formyltetrahydrofolate + AICAR ⇌ FAICAR + Tetrahydrofolate  (cytosol)
   Genes: yin:CH53_2111

28. Phosphoribosylglycinamide Formyltransferase, EC 2.1.2.2
   10-Formyltetrahydrofolate + GAR ⇌ H+ + Tetrahydrofolate + N-Formyl-GAR  (cytosol)
   Genes: yin:CH53_586 or yep:YE105_C2967 or yin:CH53_4347

29. Phosphoribosylformylglycinamidine Synthase, EC 6.3.5.3
   N-Formyl-GAR + H2O + ATP + L-Glutamine → 5'-Phosphoribosylformylglycinamidine + ADP + Phosphate + L-Glutamate + H+  (cytosol)
   Genes: hco:LOKO_01542 or yin:CH53_668

30. Phosphoribosylformylglycinamidine Cyclo-Ligase, EC 6.3.3.1
   ATP + 5'-Phosphoribosylformylglycinamidine ⇌ AIR + ADP + Phosphate + H+  (cytosol)
   Genes: yin:CH53_585

31. 5-Amino-1-(5-Phospho-D-Ribosyl)Imidazole:Carbon-Dioxide Ligase (Adp-Forming), EC 6.3.4.18
   ATP + H2CO3 + AIR → 5-phosphoribosyl-5-carboxyaminoimidazole + ADP + Phosphate + 2 H+  (cytosol)
   Genes: yin:CH53_2930

32. IMP 1,2-hydrolase (decyclizing), EC 2.1.2.3, 3.5.4.10
   FAICAR → H2O + IMP  (cytosol)
   Genes: yin:CH53_2111

33. Adenine aminohydrolase, EC 3.5.4.2
   H2O + H+ + Adenine ⇌ NH3 + HYXN  (cytosol)
   Genes: bot:CIT37_37655 or acin:CBP34_04590

34. Inosine:Phosphate Alpha-D-Ribosyltransferase, EC 2.4.2.1, 2.4.2.15
   HYXN + Ribose 1-phosphate → Phosphate + Inosine  (cytosol)
   Genes: apv:Apar_0977 or yin:CH53_1115 or yin:CH53_2816

35. Deoxyinosine:orthophosphate ribosyltransferase, EC 2.4.2.1, 2.4.2.4
   HYXN + deoxyribose-1-phosphate → Deoxyinosine + Phosphate  (cytosol)
   Genes: apv:Apar_0977 or yin:CH53_1115

36. Deoxyadenosine Aminohydrolase, EC 3.5.4.4
   H2O + H+ + Deoxyadenosine ⇌ NH3 + Deoxyinosine  (cytosol)
   Genes: yin:CH53_3951

37. N-Ribosyladenine Ribohydrolase, EC 3.2.2.1, 3.2.2.7
   H2O + Adenosine ⇌ Adenine + beta-D-Ribofuranose  (cytosol)
   Genes: maru:FIU81_09755

38. ADENPRIBOSYLTRAN-RXN, EC 2.4.2.7, 2.4.2.8
   PRPP + Adenine → PPi + AMP + H+  (cytosol)
   Genes: paeu:BN889_05176 or yen:YE0713 or yin:CH53_2897 or syf:Synpcc7942_2454

39. Purine Nucleoside Phosphorylase, EC 2.4.2.1
   Phosphate + Adenosine ⇌ Adenine + Ribose 1-phosphate  (cytosol)
   Genes: apv:Apar_0977 or yin:CH53_1115 or yin:CH53_2816

40. Deoxyadenosine:orthophosphate ribosyltransferase, EC 2.4.2.1
   Adenine + deoxyribose-1-phosphate → Phosphate + Deoxyadenosine  (cytosol)
   Genes: apv:Apar_0977 or yin:CH53_1115

41. Amp Phosphoribohydrolase, EC 3.2.2.4
   H2O + AMP ⇌ alpha-D-Ribose 5-phosphate + Adenine  (cytosol)
   Genes: yin:CH53_2710 or yin:CH53_4001

42. Purine Nucleoside Phosphorylase, EC 2.4.2.1, 2.4.2.15
   Guanine + Ribose 1-phosphate → Phosphate + Guanosine  (cytosol)
   Genes: apv:Apar_0977 or yin:CH53_1115 or yin:CH53_2816

43. Deoxyguanosine:orthophosphate ribosyltransferase, EC 2.4.2.1, 2.4.2.4
   deoxyribose-1-phosphate + Guanine → Phosphate + Deoxyguanosine  (cytosol)
   Genes: apv:Apar_0977 or yin:CH53_1115

44. dGTP triphosphohydrolase, EC 3.1.5.1
   dGTP + H2O ⇌ Triphosphate + Deoxyguanosine + H+  (cytosol)
   Genes: yin:CH53_956

45. 3.6.4.9-RXN, EC 3.6.1.15, 3.6.1.3, 3.6.1.5
   H2O + ATP → ADP + Phosphate + H+  (cytosol)
   Genes: bof:FQV39_16995 or glo:Glov_2923 or gms:SOIL9_02260 or yin:CH53_2921 or egv:EGCR1_09505 or nre:BES08_30970 or thep:DYI95_007855 or rub:GBA63_18945 or saf:SULAZ_1426 or gps:C427_1952 or haa:A5892_04540 or yin:CH53_951

46. Sulfate Adenylyltransferase, EC 2.7.7.4
   APS + PPi → Sulfate + ATP  (cytosol)
   Genes: maqu:Maq22A_c18930 or mio:AOA12_02145 or alus:STSP2_00020 or yin:CH53_937 or yin:CH53_938 or cad:Curi_c25190 or ssyi:EKG83_17835 or rop:ROP_09870 or rpe:RPE_1761 or ksc:CD178_02331 or rpt:Rpal_0824 or wsu:WS1008 or mtea:DK419_27425

47. 5-carboxyamino-1-(5-phospho-D-ribosyl)imidazole carboxymutase, EC 5.4.99.18
   5'-Phosphoribosyl-4-carboxy-5-aminoimidazole → 5-phosphoribosyl-5-carboxyaminoimidazole + H+  (cytosol)
   Genes: yin:CH53_2931

48. ATP:carbamate phosphotransferase, EC 2.7.2.2
   ADP + 2 H+ + Carbamoylphosphate → ATP + CO2 + NH3  (cytosol)
   Genes: yin:CH53_57 or carc:NY10_818

49. Adenylylsulfate Kinase, EC 2.7.1.25
   ATP + APS ⇌ 3-phosphoadenylylsulfate + ADP + H+  (cytosol)
   Genes: yin:CH53_936 or alus:STSP2_00020 or cad:Curi_c25190 or rop:ROP_09870 or rpe:RPE_1761 or ksc:CD178_02331 or rpt:Rpal_0824

50. 2'-Deoxyguanosine 5'-diphosphate:oxidized-thioredoxin, EC 1.17.4.1
   GDP + trdrd ⇌ dGDP + H2O + trdox  (cytosol)
   Genes: jpo:G7058_09485 or oat:OAN307_c37770 or yin:CH53_754 or yin:CH53_342 or mthn:4412656_03530 or yin:CH53_341 or yin:CH53_753

51. Dgdp Phosphotransferase, EC 2.7.4.6
   ATP + dGDP ⇌ ADP + dGTP  (cytosol)
   Genes: yin:CH53_633

52. 2'-Deoxyguanosine 5'-triphosphate diphosphohydrolase, EC 3.6.1.-, 3.6.1.19
   H2O + dGTP → PPi + 2 H+ + dGMP  (cytosol)
   Genes: pbq:C3V37_07720 or cst:CLOST_0588 or yin:CH53_2583

53. 2'-Deoxyguanosine 5'-monophosphate phosphohydrolase, EC 3.1.3.5
   dGMP + H2O → Deoxyguanosine + Phosphate  (cytosol)
   Genes: yin:CH53_2918 or yin:CH53_386 or yin:CH53_4009 or yin:CH53_1552 or hip:CGSHiEE_04680 or bana:BARAN1_0251 or yin:CH53_927

54. Dgmp Phosphotransferase, EC 2.7.4.12, 2.7.4.8
   ATP + H+ + dGMP ⇌ ADP + dGDP  (cytosol)
   Genes: yin:CH53_1828

55. dATP:pyruvate O2-phosphotransferase, EC 2.7.1.40
   Phosphoenolpyruvate + H+ + dGDP ⇌ Pyruvate + dGTP  (cytosol)
   Genes: yew:CH47_1600 or yin:CH53_3809

56. GTP:pyruvate 2-O-phosphotransferase, EC 2.7.1.40
   GDP + Phosphoenolpyruvate + H+ ⇌ Pyruvate + GTP  (cytosol)
   Genes: yew:CH47_1600 or yin:CH53_3809

57. dATP:pyruvate 2-O-phosphotransferase, EC 2.7.1.40
   Phosphoenolpyruvate + H+ + dADP ⇌ Pyruvate + dATP  (cytosol)
   Genes: yew:CH47_1600 or yin:CH53_3809

58. Dadp Phosphotransferase, EC 2.7.4.6
   ATP + dADP ⇌ ADP + dATP  (cytosol)
   Genes: yin:CH53_633

59. 2'-Deoxyadenosine 5'-diphosphate:oxidized-thioredoxin, EC 1.17.4.1
   ADP + trdrd ⇌ dADP + H2O + trdox  (cytosol)
   Genes: jpo:G7058_09485 or oat:OAN307_c37770 or yin:CH53_754 or yin:CH53_342 or mthn:4412656_03530 or yin:CH53_341 or yin:CH53_753

60. Atp:Damp Phosphotransferase, EC 2.7.4.11, 2.7.4.3
   ATP + H+ + dAMP ⇌ ADP + dADP  (cytosol)
   Genes: yin:CH53_2904

61. 5'-Nucleotidase, EC 3.1.3.5
   H2O + AMP → Adenosine + Phosphate  (cytosol)
   Genes: yin:CH53_2918 or yin:CH53_4009 or yin:CH53_1552 or hip:CGSHiEE_04680 or bana:BARAN1_0251 or yin:CH53_927

62. 2'-Deoxyadenosine 5'-monophosphate phosphohydrolase, EC 3.1.3.5
   dAMP + H2O → Deoxyadenosine + Phosphate  (cytosol)
   Genes: yin:CH53_2918 or yin:CH53_386 or yin:CH53_4009 or yin:CH53_1552 or hip:CGSHiEE_04680 or bana:BARAN1_0251 or yin:CH53_927

63. Urate,Nadh:Oxygen Oxidoreductase (5-Hydroxyisourate Forming), EC 1.14.13.113
   Urate + NADH + O2 + H+ → 5-Hydroxyisourate + H2O + NAD  (cytosol)
   Genes: kgy:EHF36_08190

64. ATP:IDP phosphotransferase, EC 2.7.4.6
   ATP + IDP ⇌ ADP + ITP  (cytosol)
   Genes: yin:CH53_633

65. Inosine 5'-triphosphate pyrophosphohydrolase, EC 3.6.1.-, 3.6.1.19, 3.6.1.8
   H2O + ITP → PPi + 2 H+ + IMP  (cytosol)
   Genes: pbq:C3V37_07720 or cst:CLOST_0588 or yin:CH53_2583 or yin:CH53_951

66. ATP:ADP phosphatransferase
   →
   Genes: yin:CH53_633 Closed in the default model.

67. Gdp Phosphotransferase, EC 2.7.4.6
   ATP + GDP ⇌ ADP + GTP  (cytosol)
   Genes: yin:CH53_633

68. Atp:Didp Phosphotransferase, EC 2.7.4.6
   dIDP + ATP ⇌ dITP + ADP  (cytosol)
   Genes: yin:CH53_633

69. 2'-Deoxyinosine-5'-triphosphate pyrophosphohydrolase, EC 3.6.1.-, 3.6.1.19
   H2O + dITP → dIMP + PPi + 2 H+  (cytosol)
   Genes: pbq:C3V37_07720 or cst:CLOST_0588 or yin:CH53_2583

70. Gtp Diphosphokinase, EC 2.7.6.5
   ATP + GTP ⇌ AMP + 2 H+ + Guanosine 5'-triphosphate,3'-diphosphate  (cytosol)
   Genes: yin:CH53_1826 or yin:CH53_952

71. Guanosine-5'-Triphosphate,3'-Diphosphate Pyrophosphatase, EC 3.6.1.11, 3.6.1.40
   Guanosine 5'-triphosphate,3'-diphosphate + H2O → Guanosine 3',5'-bis(diphosphate) + Phosphate + H+  (cytosol)
   Genes: yin:CH53_1968 or cthi:THC_1650 or tid:Thein_0147 or yin:CH53_593 or tav:G4V39_10830

72. Guanosine-3',5'-bis(diphosphate) 3'-pyrophosphohydrolase, EC 3.1.7.2
   H2O + Guanosine 3',5'-bis(diphosphate) → PPi + GDP  (cytosol)
   Genes: yin:CH53_1826

73. Glutamine Ribosylpyrophosphate 5-Phosphate Amidotransferase, EC 2.4.2.14
   H2O + L-Glutamine + PRPP → 5-Phosphoribosylamine + PPi + L-Glutamate + H+  (cytosol)
   Genes: yin:CH53_406

74. Phosphoribosylglycinamide Synthetase, EC 6.3.4.13
   ATP + Glycine + 5-Phosphoribosylamine → ADP + Phosphate + H+ + GAR  (cytosol)
   Genes: yin:CH53_2110

75. XTP pyrophosphohydrolase, EC 3.6.1.-, 3.6.1.19, 3.6.1.66
   XTP + H2O → PPi + 2 H+ + XMP  (cytosol)
   Genes: pbq:C3V37_07720 or cst:CLOST_0588 or yin:CH53_2583

76. GTP diphosphohydrolase (diphosphate-forming), EC 3.6.1.19, 3.6.1.8
   H2O + GTP → PPi + 2 H+ + GMP  (cytosol)
   Genes: pbq:C3V37_07720 or cst:CLOST_0588 or yin:CH53_2583 or yin:CH53_951

77. Phosphoribosylaminoimidazole-Succinocarboxamide Synthetase, EC 6.3.2.6
   ATP + L-Aspartate + 5'-Phosphoribosyl-4-carboxy-5-aminoimidazole → ADP + Phosphate + 2 H+ + SAICAR  (cytosol)
   Genes: yin:CH53_574

78. 2',3'-Cyclic GMP 3'-nucleotidohydrolase, EC 3.1.4.16
   2',3'-Cyclic GMP + H2O ⇌ Gp + H+  (cytosol)
   Genes: yin:CH53_1318 or yin:CH53_3146

79. 3'-nucleotidase (GMP), EC 3.1.3.6
   H2O + Gp → Phosphate + Guanosine  (cytosol)
   Genes: yin:CH53_1318 or yin:CH53_3146

80. 2',3'-Cyclic AMP 3'-nucleotidohydrolase, EC 3.1.4.16
   2',3'-Cyclic AMP + H2O ⇌ 3'-AMP + H+  (cytosol)
   Genes: yin:CH53_1318 or yin:CH53_3146

81. 3'-Adenosine monophosphate phosphohydrolase, EC 3.1.3.6
   H2O + 3'-AMP → Phosphate + Adenosine  (cytosol)
   Genes: yin:CH53_1318 or yin:CH53_3146

82. Adenylokinase, EC 2.7.4.3
   ATP + AMP + H+ ⇌ 2 ADP  (cytosol)
   Genes: yin:CH53_2904

83. APS:ATP adenylyltransferase, EC 2.7.7.53
   ATP + APS → Sulfate + H+ + AppppA  (cytosol)
   Genes: pfi:PFC_04760

84. Bis(5'-Nucleosyl)-Tetraphosphatase (Symmetrical), EC 3.6.1.41
   AppppA + H2O ⇌ 2 ADP  (cytosol)
   Genes: yin:CH53_1060 or cace:CACET_c38350

85. P1,P4-Bis(5'-Adenosyl)-Tetraphosphate Adenylohydrolase, EC 3.6.1.17, 3.6.1.61
   H2O + AppppA ⇌ ATP + AMP + H+  (cytosol)
   Genes: msv:Mesil_0927 or mhd:Marky_0630

86. ADP:ATP adenylyltransferase, EC 2.7.7.53
   ATP + ADP → Phosphate + H+ + AppppA  (cytosol)
   Genes: pfi:PFC_04760

87. Allantoinase, EC 3.5.2.5
   (S)-(+)-allantoin + H2O → H+ + Allantoate  (cytosol)
   Genes: yin:CH53_66

88. Allantoate deiminase, EC 3.5.3.9
   Allantoate + H2O + 2 H+ ⇌ Ureidoglycine + CO2 + NH3  (cytosol)
   Genes: yin:CH53_62 or yin:CH53_2772

89. Ureidoglycine Aminohydrolase, EC 3.5.3.-, 3.5.3.26
   H2O + Ureidoglycine → Ureidoglycolate + NH3  (cytosol)
   Genes: yin:CH53_63

90. Ureidoglycolase, EC 4.3.2.3
   Ureidoglycolate ⇌ Urea + Glyoxalate  (cytosol)
   Genes: yin:CH53_72

91. (S)-Ureidoglycolate:NADP+ oxidoreductase, EC 1.1.1.154
   NADP + Ureidoglycolate ⇌ Oxalurate + NADPH + H+  (cytosol)
   Genes: yin:CH53_61

92. (S)-Ureidoglycolate:NAD+ oxidoreductase, EC 1.1.1.154, 1.1.1.350
   NAD + Ureidoglycolate ⇌ Oxalurate + NADH + H+  (cytosol)
   Genes: yin:CH53_61

93. 1-(5'-Phosphoribosyl)-5-Amino-4-Imidazolecarboxamide:Pyrophosphate Phosphoribosyltransferase, EC 2.4.2.7
   5-Amino-4-imidazolecarboxyamide + PRPP → AICAR + PPi + H+  (cytosol)
   Genes: yin:CH53_2897 or syf:Synpcc7942_2454

94. ATP Pyrophosphatase, EC 3.6.1.8
   H2O + ATP → PPi + AMP + 2 H+  (cytosol)
   Genes: yin:CH53_951

Subsystem: Purine metabolism